EMBL GEMs Cohaesibacter marisflavi CGMCC 1 9157: Transport, extracellular
Organism: Cohaesibacter marisflavi CGMCC 1 9157
33 reactions and 24 genes.
The model file names no subsystems; reactions are grouped by the subsystem or pathway that their identifiers have in BiGG, VMH, KEGG or MetaCyc, so a group may be only a fragment of its pathway.

reaction | equation | compartment | EC | gene rule | PMID
Acetoacetate transport via proton symport | Acetoacetate [extracellular space] + H+ [extracellular space] <=> Acetoacetate [cytosol] + H+ [cytosol] | several | - | WP_090073166.1 | -
Acetaldehyde reversible transport | Acetaldehyde [extracellular space] <=> Acetaldehyde [cytosol] | several | - | none (spontaneous) | -
L arganine reversible transport via proton symport | L-Arginine [extracellular space] + H+ [extracellular space] => L-Arginine [cytosol] + H+ [cytosol] | several | - | WP_090069614.1 | -
L-asparate transport via proton symport (3 H) | L-Aspartate [extracellular space] + 3 H+ [extracellular space] => L-Aspartate [cytosol] + 3 H+ [cytosol] | several | - | WP_090073035.1 | -
Butyrate transport via proton symport, reversible | Butyrate (n-C4:0) [extracellular space] + H+ [extracellular space] <=> Butyrate (n-C4:0) [cytosol] + H+ [cytosol] | several | - | WP_090073166.1 | -
Benzoate transport (diffusion) | Benzoate [extracellular space] <=> Benzoate [cytosol] | several | - | none (spontaneous) | -
CO2 transporter via diffusion | CO2 [extracellular space] <=> CO2 [cytosol] | several | - | none (spontaneous) | -
Deoxyribose transport via ABC system | ATP [cytosol] + H2O [cytosol] + Deoxyribose [extracellular space] => ADP [cytosol] + H+ [cytosol] + Phosphate [cytosol] + Deoxyribose [cytosol] | several | - | - | -
Ethanolamine transport via diffusion  extracellular | Ethanolamine [extracellular space] <=> Ethanolamine [cytosol] | several | - | WP_090071919.1 | -
Formate transport via diffusion | Formate [extracellular space] <=> Formate [cytosol] | several | - | WP_090072587.1 | -
L-fucose transport via proton symport | L-Fucose [extracellular space] + H+ [extracellular space] <=> L-Fucose [cytosol] + H+ [cytosol] | several | - | - | -
Fumarate transport via proton symport (3 H) | Fumarate [extracellular space] + 3 H+ [extracellular space] => Fumarate [cytosol] + 3 H+ [cytosol] | several | - | WP_090072766.1 or WP_090073035.1 | -
Glyceraldehyde facilitated diffusion | D-Glyceraldehyde [extracellular space] <=> D-Glyceraldehyde [cytosol] | several | - | WP_090072670.1 | -
Glycolate transport via proton symport, reversible | Glycolate [extracellular space] + H+ [extracellular space] <=> Glycolate [cytosol] + H+ [cytosol] | several | - | - | -
Glycerol transport via channel | Glycerol [cytosol] <=> Glycerol [extracellular space] | several | - | WP_090072670.1 | -
H2O transport via diffusion | H2O [extracellular space] <=> H2O [cytosol] | several | - | none (spontaneous) | -
H2St | Hydrogen sulfide [extracellular space] <=> Hydrogen sulfide [cytosol] | several | - | none (spontaneous) | -
L-idonate transport via proton symport, reversible | H+ [extracellular space] + L-Idonate [extracellular space] <=> H+ [cytosol] + L-Idonate [cytosol] | several | 3.6.3 | - | -
Potassium reversible transport  via proton symport | H+ [extracellular space] + Potassium [extracellular space] => H+ [cytosol] + Potassium [cytosol] | several | - | WP_090071917.1 or WP_090073783.1 or (WP_090073783.1 and WP_090073833.1) | -
Malate transport via proton symport (3 H) | 3 H+ [extracellular space] + L-Malate [extracellular space] => 3 H+ [cytosol] + L-Malate [cytosol] | several | - | WP_090073035.1 | -
Melibiose transport in via symport | H+ [extracellular space] + Melibiose [extracellular space] => H+ [cytosol] + Melibiose [cytosol] | several | - | - | -
Sodium proton antiporter  HNA is 11 | Sodium [cytosol] + H+ [extracellular space] => H+ [cytosol] + Sodium [extracellular space] | several | - | WP_090068140.1 or WP_090068142.1 or WP_090068144.1 or WP_090068146.1 or WP_090068148.1 or WP_090068150.1 or WP_090068919.1 | -
Ammonia reversible transport | Ammonium [extracellular space] <=> Ammonium [cytosol] | several | - | WP_090073073.1 (can also be spontaneous) | -
O2 transport  diffusion | O2 [extracellular space] <=> O2 [cytosol] | several | - | none (spontaneous) | -
Phosphate reversible transport via symport | H+ [extracellular space] + Phosphate [extracellular space] <=> H+ [cytosol] + Phosphate [cytosol] | several | - | WP_090075347.1 | -
Pantothenate sodium symporter | Sodium [extracellular space] + (R)-Pantothenate [extracellular space] <=> Sodium [cytosol] + (R)-Pantothenate [cytosol] | several | - | WP_090074712.1 | -
L proline reversible transport via proton symport | H+ [extracellular space] + L-Proline [extracellular space] <=> H+ [cytosol] + L-Proline [cytosol] | several | - | WP_090075248.1 | -
Na+/Proline-L symporter | Sodium [extracellular space] + L-Proline [extracellular space] => Sodium [cytosol] + L-Proline [cytosol] | several | - | WP_090074712.1 | -
SO4t4 2 | 2 Sodium [extracellular space] + Sulfate [extracellular space] => 2 Sodium [cytosol] + Sulfate [cytosol] | several | - | WP_090075270.1 | -
Spermidine transport out via proton antiport | Spermidine [cytosol] + H+ [extracellular space] => H+ [cytosol] + Spermidine [extracellular space] | several | - | WP_090072314.1 | -
Succintate transport via proton symport (3 H) | 3 H+ [extracellular space] + Succinate [extracellular space] => 3 H+ [cytosol] + Succinate [cytosol] | several | - | WP_090073035.1 | -
Uracil transport via facilated diffusion | Uracil [extracellular space] <=> Uracil [cytosol] | several | - | WP_090073172.1 | -
Urea transport via facilitate diffusion | Urea [extracellular space] <=> Urea [cytosol] | several | - | WP_090072670.1 | -

Genes: WP_090073166.1, WP_090069614.1, WP_090073035.1, WP_090071919.1, WP_090072587.1, WP_090072766.1, WP_090072670.1, WP_090071917.1, WP_090073783.1, WP_090073833.1, WP_090068140.1, WP_090068142.1, WP_090068144.1, WP_090068146.1, WP_090068148.1, WP_090068150.1, WP_090068919.1, WP_090073073.1, WP_090075347.1, WP_090074712.1, WP_090075248.1, WP_090075270.1, WP_090072314.1, WP_090073172.1